A KEGG organism pathway
Organism: Buteo buteo (common buzzard) (Eukaryotes > Animals > Birds > Accipitriformes)
Projected from a reference pathway through KEGG orthologs, so not all of it need apply to this organism.

[Interactions and regulation (reference wiring, genes placed by orthology)]
TGFBR1/TGFBR2/142031425 [TGFBR2] phosphorylates SMAD2/SMAD3.
The complex of SH3KBP1 + SH3GL2 group (SH3GL2, SH3GL1, SH3GL3, SH3GLB1, SH3GLB2) + CBL/CBLB binds EGFR group (EGFR, PDGFRA, FGFR2, FGFR3, FGFR4, IGF1R).
The complex of EPN3/EPN2 + EPS15/EPS15L1 binds EGFR group.
The complex of CLTA group (CLTA, CLTB, CLTC, CLTCL1) + AP2A2 group (AP2A2, AP2B1, AP2M1, AP2S1) binds EHD2.
CBL group (CBL, CBLB, NEDD4, NEDD4L, MDM2, TRAF6, RNF41, ITCH, SMURF2, SMURF1, WWP1) ubiquitinates EGFR group.
The complex of LDLRAP1/142040679 [LDLRAP1] + DAB2 binds LDLR.
The complex of GRK7 group (GRK7, GRK1, GRK3, GRK2, GRK4, GRK5, GRK6, 142038233 [GRK4_5_6]) + ARRB2/ARRB1 phosphorylates CXCR4 group (CXCR4, 142043704 [CCR5], 142043719 [CCR5], 142031661 [CXCR2]).
RHOA binds IL2RB/IL2RG/142030526 [IL2RA].
SRC phosphorylates CAV1/CAV2/CAV3.
RAB11FIP2/RAB11FIP5/RAB11FIP1 binds RAB11A/RAB11B/142036392 [RAB11A].
EHD3 binds RBSN.
RBSN binds RAB4A.
RAB4A binds RUFY2/RUFY1.
VPS45 binds RBSN.
CHMP5 binds VPS4A/VPS4B.
VPS4A/VPS4B binds VTA1.
CHMP7 binds CHMP4B/CHMP4C.
CHMP4B/CHMP4C binds PDCD6IP.
CHMP1A/CHMP1B binds the complex of VPS4A/VPS4B + VTA1 and CHMP2B.
HGS binds STAM2/STAM.
MVB12B binds PDCD6IP.

[Genes]
SRC (142025649): proto-oncogene tyrosine-protein kinase Src isoform X1 [K05704; EC 2.7.10.2]
ARFGEF2 (142026092): brefeldin A-inhibited guanine nucleotide-exchange protein 2 isoform X1 [K18442]
PARD6B (142026316): partitioning defective 6 homolog beta [K06093]
142026318: MHC class I antigen [K06751]
142026326: MHC class I antigen [K06751]
142026327: MHC class I antigen [K06751]
ZFYVE16 (142026449): zinc finger FYVE domain-containing protein 16 isoform X1 [K04679]
AP2S1 (142026578): AP-2 complex subunit sigma [K11827]
RAB22A (142026731): ras-related protein Rab-22A [K07891]
DAB2 (142026760): disabled homolog 2 isoform X1 [K12475]
SH3GL2 (142027032): endophilin-A1 isoform X1 [K11247]
ARFGAP1 (142027142): ADP-ribosylation factor GTPase-activating protein 1 isoform X1 [K12492]
CLTA (142027226): clathrin light chain A isoform X1 [K04644]
PIP5K1B (142027228): phosphatidylinositol 4-phosphate 5-kinase type-1 beta [K00889; EC 2.7.1.68]
PSD3 (142027238): PH and SEC7 domain-containing protein 3 isoform X1 [K12494]
SNX2 (142027244): sorting nexin-2 [K17917]
NEDD4L (142027344): E3 ubiquitin-protein ligase NEDD4-like isoform X1 [K13305; EC 2.3.2.26]
EHD2 (142027347): EH domain-containing protein 2 [K12469]
SMAD2 (142027369): mothers against decapentaplegic homolog 2 isoform X1 [K04500]
IQSEC2 (142028399): IQ motif and SEC7 domain-containing protein 2 [K12495]
GRK4 (142028533): G protein-coupled receptor kinase 4 [K08291; EC 2.7.11.16]
AMPH (142028667): amphiphysin [K12562]
CHMP5 (142028848): charged multivesicular body protein 5 [K12198]
PARD6G (142028887): partitioning defective 6 homolog gamma [K06093]
RAB31 (142028944): ras-related protein Rab-31 isoform X1 [K07891]
ARFGEF1 (142029098): brefeldin A-inhibited guanine nucleotide-exchange protein 1 [K18442]
CHMP4C (142029141): charged multivesicular body protein 4c isoform X1 [K24782]
WWP1 (142029152): NEDD4-like E3 ubiquitin-protein ligase WWP1 isoform X1 [K05633; EC 2.3.2.26]
WASHC5 (142029304): WASH complex subunit 5 [K18464]
ASAP1 (142029312): arf-GAP with SH3 domain, ANK repeat and PH domain-containing protein 1 isoform X1 [K12488]
VPS28 (142029366): vacuolar protein sorting-associated protein 28 homolog [K12184]
ARAP2 (142029421): arf-GAP with Rho-GAP domain, ANK repeat and PH domain-containing protein 2 [K18440]
WASL (142029845): actin nucleation-promoting factor WASL isoform X1 [K23612]
DNM2 (142029895): dynamin-2 isoform X1 [K23484; EC 3.6.5.5]
LDLR (142029896): low-density lipoprotein receptor isoform X1 [K12473]
RUFY2 (142029989): RUN and FYVE domain-containing protein 2 isoform X1 [K12482]
VPS26A (142029999): vacuolar protein sorting-associated protein 26A [K18466]
GBF1 (142030172): Golgi-specific brefeldin A-resistance guanine nucleotide exchange factor 1 isoform X1 [K18443]
PSD (142030173): PH and SEC7 domain-containing protein 1 isoform X1 [K12494]
142030191: WASH complex subunit 2 [K18462]
PDGFRA (142030200): platelet-derived growth factor receptor alpha [K04363; EC 2.7.10.1]
ZFYVE27 (142030277): protrudin [K19368]
RAB11FIP2 (142030380): rab11 family-interacting protein 2 [K12484]
GRK5 (142030388): G protein-coupled receptor kinase 5 isoform X1 [K08291; EC 2.7.11.16]
FGFR2 (142030401): fibroblast growth factor receptor 2 isoform X1 [K05093; EC 2.7.10.1]
VPS37A (142030467): vacuolar protein sorting-associated protein 37A isoform X1 [K12185]
ARF5 (142030507): ADP-ribosylation factor 5 [K07940]
142030526: interleukin 2 receptor alpha [K05068]
PRKCZ (142030819): protein kinase C zeta type isoform X1 [K18952; EC 2.7.11.13]
ACAP3 (142030851): arf-GAP with coiled-coil, ANK repeat and PH domain-containing protein 3 [K12489]
CAPZB (142030956): F-actin-capping protein subunit beta isoform X1 [K10365]
CDC42 (142031011): cell division control protein 42 homolog [K04393]
AGAP1 (142031048): arf-GAP with GTPase, ANK repeat and PH domain-containing protein 1 isoform X1 [K12491]
WIPF1 (142031256): WAS/WASL-interacting protein family member 1 [K19475]
ARPC2 (142031370): actin-related protein 2/3 complex subunit 2 [K05758]
BIN1 (142031383): myc box-dependent-interacting protein 1 isoform X1 [K12562]
SNX4 (142031421): sorting nexin-4 isoform X1 [K17919]
142031425: TGF-beta receptor type-2 [K04388; EC 2.7.11.30]
ACTR3 (142031440): actin-related protein 3 [K18584]
KIF5C (142031482): kinesin heavy chain [K10396; EC 5.6.1.3]
STAM2 (142031502): signal transducing adapter molecule 2 isoform X1 [K04705]
142031661: C-X-C chemokine receptor type 2 [K05050]
CXCR4 (142031681): C-X-C chemokine receptor type 4 [K04189]
ARF6 (142031776): ADP-ribosylation factor 6 [K07941]
SNX6 (142032115): sorting nexin-6 isoform X1 [K17920]
EHD4 (142032245): EH domain-containing protein 4 isoform X1 [K12477]
ARFGAP2 (142032295): ADP-ribosylation factor GTPase-activating protein 2 isoform X1 [K12493]
TRAF6 (142032331): TNF receptor-associated factor 6 [K03175; EC 2.3.2.27]
PRKCI (142032590): protein kinase C iota type isoform X1 [K06069; EC 2.7.11.13]
PLD1 (142032595): phospholipase D1 isoform X1 [K01115; EC 3.1.4.4]
AP2M1 (142032650): AP-2 complex subunit mu [K11826]
TFRC (142032683): transferrin receptor protein 1 isoform X1 [K06503]
ACAP2 (142032711): arf-GAP with coiled-coil, ANK repeat and PH domain-containing protein 2 isoform X1 [K12489]
GRK7 (142032749): rhodopsin kinase GRK7 [K00909; EC 2.7.11.14]
RABEP1 (142032992): rab GTPase-binding effector protein 1 [K12480]
AP2B1 (142033020): AP-2 complex subunit beta isoform X1 [K11825]
GIT1 (142033112): ARF GTPase-activating protein GIT1 isoform X1 [K05737]
CLTC (142033176): clathrin heavy chain 1 isoform X1 [K04646]
VPS37D (142033385): vacuolar protein sorting-associated protein 37D [K12185]
SH3KBP1 (142033523): SH3 domain-containing kinase-binding protein 1 isoform X1 [K12470]
CHMP2B (142033718): charged multivesicular body protein 2b [K12192]
CBLB (142033782): E3 ubiquitin-protein ligase CBL-B isoform X1 [K22517; EC 2.3.2.27]
HSPA8 (142034132): heat shock cognate 71 kDa protein [K03283]
VPS26B (142034143): vacuolar protein sorting-associated protein 26B [K18466]
CBL (142034211): E3 ubiquitin-protein ligase CBL isoform X1 [K04707; EC 2.3.2.27]
ACTR2 (142034397): actin-related protein 2 isoform X1 [K17260]
VTA1 (142034475): vacuolar protein sorting-associated protein VTA1 homolog isoform X1 [K12199]
IGF2R (142034557): cation-independent mannose-6-phosphate receptor [K06564]
SNF8 (142034699): vacuolar-sorting protein SNF8 [K12188]
WIPF2 (142034761): WAS/WASL-interacting protein family member 2 [K19475]
RAB5C (142034799): ras-related protein Rab-5C [K07889]
VPS25 (142034817): vacuolar protein-sorting-associated protein 25 isoform X1 [K12189]
EPS15 (142035214): epidermal growth factor receptor substrate 15 isoform X1 [K12472]
ZFYVE9 (142035221): zinc finger FYVE domain-containing protein 9 [K04679]
DNAJC6 (142035301): auxilin isoform X1 [K09526]
EPS15L1 (142035686): epidermal growth factor receptor substrate 15-like 1 isoform X1 [K12472]
RAB8A (142035691): ras-related protein Rab-8A [K07901]
SH3GL1 (142035711): endophilin-A2 isoform X1 [K11247]
PIP5K1C (142035774): phosphatidylinositol 4-phosphate 5-kinase type-1 gamma isoform X1 [K00889; EC 2.7.1.68]
RAB11B (142035789): ras-related protein Rab-11B [K07905]
DNM3 (142035849): LOW QUALITY PROTEIN: dynamin-3 [K01528; EC 3.6.5.5]
ARPC5 (142035939): actin-related protein 2/3 complex subunit 5 [K05754]
SH3GLB1 (142036081): endophilin-B1 [K11248]
142036206: 1-phosphatidylinositol-4-phosphate 5-kinase [K00889; EC 2.7.1.68]
142036392: Ras-related protein Rab-11A [K07904]
IST1 (142036508): IST1 homolog [K19476]
VPS4A (142036523): vacuolar protein sorting-associated protein 4A [K12196]
CHMP1A (142036538): charged multivesicular body protein 1a [K12197]
VPS35 (142036700): vacuolar protein sorting-associated protein 35 isoform X1 [K18468]
PARD6A (142036856): partitioning defective 6 homolog alpha [K06093]
VPS45 (142036978): vacuolar protein sorting-associated protein 45 isoform X1 [K12479]
GRK3 (142037121): G protein-coupled receptor kinase 3 isoform X1 [K00910; EC 2.7.11.15]
GIT2 (142037127): ARF GTPase-activating protein GIT2 isoform X1 [K12487]
VPS29 (142037174): vacuolar protein sorting-associated protein 29 isoform X1 [K18467]
ARPC3 (142037208): actin-related protein 2/3 complex subunit 3 [K05756]
VPS37B (142037214): vacuolar protein sorting-associated protein 37B isoform X1 [K12185]
CLTCL1 (142037314): clathrin heavy chain 2 isoform X1 [K04646]
142037324: vacuolar protein sorting-associated protein 29 [K18467]
RAB35 (142037392): ras-related protein Rab-35 isoform X1 [K07876]
ARRB2 (142037744): beta-arrestin-2 [K04439]
ACAP1 (142037762): arf-GAP with coiled-coil, ANK repeat and PH domain-containing protein 1 isoform X1 [K12489]
GRK1 (142037765): rhodopsin kinase GRK1 [K00909; EC 2.7.11.14]
SNX5 (142037823): sorting nexin-5 isoform X1 [K17920]
AGAP3 (142037858): arf-GAP with GTPase, ANK repeat and PH domain-containing protein 3 isoform X1 [K12491]
EHD3 (142037861): EH domain-containing protein 3 [K12476]
RAB11FIP5 (142037871): rab11 family-interacting protein 5 isoform X1 [K12484]
RAB4A (142038166): ras-related protein Rab-4A [K07879]
142038233: G protein-coupled receptor kinase [K08291; EC 2.7.11.16]
RAB11FIP1 (142038239): rab11 family-interacting protein 1 isoform X1 [K12484]
CHMP7 (142038272): charged multivesicular body protein 7 [K15053]
142038297: PH and SEC7 domain-containing protein [K12494]
STAMBP (142038326): STAM-binding protein [K11866; EC 3.4.19.12]
ARF1 (142038394): ADP-ribosylation factor 1 [K07937]
HGS (142038595): hepatocyte growth factor-regulated tyrosine kinase substrate isoform X1 [K12182]
CYTH1 (142038606): cytohesin-1 isoform X1 [K18441]
CHMP6 (142038626): charged multivesicular body protein 6 [K12195]
SMURF2 (142038680): E3 ubiquitin-protein ligase SMURF2 isoform X1 [K04678; EC 2.3.2.26]
RAB11FIP4 (142038703): rab11 family-interacting protein 4 isoform X1 [K12485]
EPN3 (142038738): epsin-3 isoform X1 [K12471]
SPG21 (142038803): maspardin [K19367]
RAB11A (142038818): ras-related protein Rab-11A isoform X1 [K07904]
SMAD3 (142038828): mothers against decapentaplegic homolog 3 isoform X1 [K23605]
IGF1R (142038979): insulin-like growth factor 1 receptor isoform X1 [K05087; EC 2.7.10.1]
SH3GL3 (142039037): endophilin-A3 isoform X1 [K11247]
USP8 (142039054): ubiquitin carboxyl-terminal hydrolase 8 isoform X1 [K11839; EC 3.4.19.12]
ACTR3B (142039082): actin-related protein 3B isoform X1 [K18584]
NEDD4 (142039107): E3 ubiquitin-protein ligase NEDD4 isoform X1 [K10591; EC 2.3.2.26]
142039231: E3 SUMO-protein ligase PML [K10054; EC 2.3.2.-]
142039234: E3 SUMO-protein ligase PML [K10054; EC 2.3.2.-]
SNX1 (142039255): sorting nexin-1 isoform X1 [K17917]
PARD3 (142039502): partitioning defective 3 homolog isoform X1 [K04237]
KIF5B (142039587): kinesin-1 heavy chain isoform X1 [K10396; EC 5.6.1.3]
VPS36 (142039590): vacuolar protein-sorting-associated protein 36 [K12190]
SMAP1 (142039683): stromal membrane-associated protein 1 isoform X1 [K12486]
SNX3 (142039791): sorting nexin-3 isoform X1 [K17918]
SMAP2 (142040059): stromal membrane-associated protein 2 isoform X1 [K12486]
LDLRAP1 (142040136): low density lipoprotein receptor adapter protein 1 [K12474]
ASAP3 (142040177): arf-GAP with SH3 domain, ANK repeat and PH domain-containing protein 3 isoform X1 [K12488]
HRAS (142040231): GTPase HRas [K02833]
AP2A2 (142040248): AP-2 complex subunit alpha-2 isoform X1 [K11824]
TSG101 (142040280): tumor susceptibility gene 101 protein isoform X1 [K12183]
STAM (142040356): signal transducing adapter molecule 1 isoform X1 [K04705]
GRK2 (142040427): beta-adrenergic receptor kinase 1 [K00910; EC 2.7.11.15]
VPS37C (142040472): vacuolar protein sorting-associated protein 37C [K12185]
142040679: low density lipoprotein receptor adapter protein 1 [K12474]
RAB10 (142040711): ras-related protein Rab-10 [K07903]
ASAP2 (142040852): arf-GAP with SH3 domain, ANK repeat and PH domain-containing protein 2 isoform X1 [K12488]
ARF3 (142040985): ADP-ribosylation factor 3 [K07938]
RAB5B (142041073): ras-related protein Rab-5B isoform X1 [K07888]
RNF41 (142041087): E3 ubiquitin-protein ligase NRDP1 isoform X1 [K11981; EC 2.3.2.27]
KIF5A (142041209): kinesin heavy chain [K10396; EC 5.6.1.3]
AGAP2 (142041244): arf-GAP with GTPase, ANK repeat and PH domain-containing protein 2 isoform X1 [K17848]
ARRB1 (142041458): beta-arrestin-1 [K04439]
ARAP1 (142041459): arf-GAP with Rho-GAP domain, ANK repeat and PH domain-containing protein 1 isoform X1 [K18439]
142041464: folate receptor [K13649]
142041568: folate receptor [K13649]
SPART (142041590): spartin isoform X1 [K19366]
IL2RB (142041723): interleukin-2 receptor subunit beta isoform X1 [K05069]
WASHC3 (142041774): WASH complex subunit 3 isoform X1 [K18463]
CHMP3 (142041805): charged multivesicular body protein 3 [K12193]
WASHC1 (142041843): WASH complex subunit 1 isoform X1 [K18461]
IQSEC3 (142041856): IQ motif and SEC7 domain-containing protein 3 [K12495]
CYTH4 (142041895): cytohesin-4 isoform X1 [K18441]
WASHC4 (142041986): WASH complex subunit 4 isoform X1 [K18465]
WIPF3 (142042079): WAS/WASL-interacting protein family member 3 isoform X1 [K19475]
CAPZA3 (142042203): F-actin-capping protein subunit alpha-3 [K10364]
ARFGAP3 (142042206): ADP-ribosylation factor GTPase-activating protein 3 isoform X1 [K12493]
VPS4B (142042276): vacuolar protein sorting-associated protein 4B [K12196]
RAB5A (142042324): ras-related protein Rab-5A [K07887]
TGFBR1 (142042455): TGF-beta receptor type-1 isoform X1 [K04674; EC 2.7.11.30]
CAV3 (142042527): caveolin-3 [K12959]
ARF4 (142042558): ADP-ribosylation factor 4 [K07939]
TGFBR2 (142042757): TGF-beta receptor type-2 isoform X1 [K04388; EC 2.7.11.30]
RHOA (142042770): transforming protein RhoA [K04513]
ARPC4 (142042827): actin-related protein 2/3 complex subunit 4 [K05755]
IQSEC1 (142042835): IQ motif and SEC7 domain-containing protein 1 isoform X1 [K12495]
RBSN (142042871): rabenosyn-5 isoform X1 [K12481]
RAB7A (142042964): ras-related protein Rab-7a isoform X1 [K07897; EC 3.6.5.2]
CHMP1B (142043033): charged multivesicular body protein 1b [K12197]
SNX12 (142043151): sorting nexin-12 [K17918]
IL2RG (142043242): cytokine receptor common subunit gamma [K05070]
EGFR (142043448): epidermal growth factor receptor isoform X1 [K04361; EC 2.7.10.1]
142043704: C-C chemokine receptor type 5 [K04180]
142043719: C-C chemokine receptor type 5 [K04180]
SH3GLB2 (142043760): endophilin-B2 isoform X1 [K21269]
ARPC5L (142043837): actin-related protein 2/3 complex subunit 5-like protein [K05754]
CAPZA1 (142043860): F-actin-capping protein subunit alpha-1 [K10364]
MVB12B (142043908): multivesicular body subunit 12B isoform X1 [K12186]
DNM1 (142044087): dynamin-1 isoform X1 [K01528; EC 3.6.5.5]
PSD2 (142044117): PH and SEC7 domain-containing protein 2 [K12494]
PDCD6IP (142044144): programmed cell death 6-interacting protein isoform X1 [K12200]
RUFY1 (142044184): RUN and FYVE domain-containing protein 1 isoform X1 [K12482]
FGFR4 (142044227): fibroblast growth factor receptor 4 isoform X1 [K05095; EC 2.7.10.1]
ARAP3 (142044244): arf-GAP with Rho-GAP domain, ANK repeat and PH domain-containing protein 3 isoform X1 [K12490]
CLTB (142044444): clathrin light chain B isoform X1 [K04645]
GRK6 (142044581): G protein-coupled receptor kinase 6 isoform X1 [K08291; EC 2.7.11.16]
142044712: Arf-GAP with SH3 domain, ANK repeat and PH domain-containing protein [K12488]
MDM2 (142044884): E3 ubiquitin-protein ligase Mdm2 isoform X1 [K06643; EC 2.3.2.27]
EEA1 (142045019): early endosome antigen 1 isoform X1 [K12478]
FGFR3 (142045295): fibroblast growth factor receptor 3 isoform X1 [K05094; EC 2.7.10.1]
ITCH (142045321): E3 ubiquitin-protein ligase Itchy homolog isoform X1 [K05632; EC 2.3.2.26]
ARPC1A (142045336): actin-related protein 2/3 complex subunit 1A [K05757]
EPN2 (142045371): epsin-2 isoform X1 [K12471]
CHMP4B (142045395): charged multivesicular body protein 4b [K12194]
CYTH3 (142045423): cytohesin-3 isoform X1 [K18441]
ARPC1B (142045441): actin-related protein 2/3 complex subunit 1B [K05757]
SMURF1 (142045459): E3 ubiquitin-protein ligase SMURF1 isoform X1 [K04678; EC 2.3.2.26]
CAV2 (142045483): caveolin-2 [K12958]
CAPZA2 (142045535): F-actin-capping protein subunit alpha-2 isoform X1 [K10364]
CAV1 (142045549): caveolin-1 [K06278]
RAB11FIP3 (142045623): rab11 family-interacting protein 3 isoform X1 [K12485]

[Compounds on the reference map, across all species]
GDP; GTP; 1-Phosphatidyl-1D-myo-inositol 3-phosphate; 1-Phosphatidyl-D-myo-inositol 4,5-bisphosphate; Phosphatidylinositol-3,4,5-trisphosphate; 1-Phosphatidyl-1D-myo-inositol 3,5-bisphosphate

Name of this pathway: Endocytosis - Buteo buteo (common buzzard)
KEGG pathway bbut04144
Class: Cellular Processes > Transport and catabolism

Endocytosis is a mechanism for cells to remove ligands, nutrients, and plasma membrane (PM) proteins, and lipids from the cell surface, bringing them into the cell interior. Transmembrane proteins entering through clathrin-dependent endocytosis (CDE) have sequences in their cytoplasmic domains that bind to the APs (adaptor-related protein complexes) and enable their rapid removal from the PM. In addition to APs and clathrin, there are numerous accessory proteins including dynamin. Depending on the various proteins that enter the endosome membrane, these cargoes are sorted to distinct destinations. Some cargoes, such as nutrient receptors, are recycled back to the PM. Ubiquitylated membrane proteins, such as activated growth-factor receptors, are sorted into intraluminal vesicles and eventually end up in the lysosome lumen via multivesicular endosomes (MVEs). There are distinct mechanisms of clathrin-independent endocytosis (CIE) depending upon the cargo and the cell type.

[Related pathways]
Cytokine-cytokine receptor interaction; Phosphatidylinositol signaling system; SNARE interactions in vesicular transport; Lysosome biogenesis; TGF-beta signaling pathway
